Entner-Doudoroff pathway in Aestuariirhabdus litorea

Class: Carbohydrate metabolism. Proteins placed by automatic annotation (unreviewed entries).

Member: phosphogluconate dehydratase (EC 4.2.1.12). Genes: edd (D0544_10960, A0A3P3VI39)
  6-phospho-D-gluconate = 2-dehydro-3-deoxy-6-phospho-D-gluconate + H2O [RHEA:17277]
